One subsystem of Hypericibacter-adhaerens (paromita98/RECONSTRUCTION-OF-GENOME-SCALE-METABOLIC-MODEL), a genome-scale metabolic model of Hypericibacter adhaerens: 23 reactions and 38 genes.

1. 2,5-dioxopentanoate:NADP+ 5-oxidoreductase, EC 1.2.1.3, 1.1.1.70
   H2O + NADP + 2,5-Dioxopentanoate <-> 2 H+ + 2-Oxoglutarate + NADPH  (cytosol)
   Genes: NZ_CP042582_1_1089426_1090826 or NZ_CP042582_1_1453657_1452206 or NZ_CP042582_1_1991467_1992936 or NZ_CP042582_1_2425901_2427379 or NZ_CP042582_1_2951513_2950020 or NZ_CP042582_1_2965611_2967056 or NZ_CP042582_1_3060313_3058838 or NZ_CP042582_1_3361467_3360052 or NZ_CP042582_1_4032041_4030596 or NZ_CP042582_1_4076537_4075089 or NZ_CP042582_1_4664060_4662630 or NZ_CP042582_1_5062101_5063570 or NZ_CP042582_1_5118402_5119871 or NZ_CP042582_1_5321952_5320549 or NZ_CP042582_1_5355824_5357293 or NZ_CP042582_1_714560_713142 or NZ_CP042582_1_716219_714801 or NZ_CP042582_1_722173_720722 or NZ_CP042582_1_957143_958567
   KEGG R00264; MetaNetX MNXR106443

2. Acetaldehyde:NAD+ oxidoreductase, EC 1.2.1.5
   H2O + NAD + Acetaldehyde -> 2 H+ + NADH + Acetate  (cytosol)
   Genes: NZ_CP042582_1_1089426_1090826 or NZ_CP042582_1_1453657_1452206 or NZ_CP042582_1_1991479_1992948 or NZ_CP042582_1_2425901_2427379 or NZ_CP042582_1_2951513_2950020 or NZ_CP042582_1_2965782_2967065 or NZ_CP042582_1_3060313_3058838 or NZ_CP042582_1_3361473_3360076 or NZ_CP042582_1_4032050_4030602 or NZ_CP042582_1_4076537_4075089 or NZ_CP042582_1_5062101_5063570 or NZ_CP042582_1_5118414_5119880 or NZ_CP042582_1_5355824_5357293 or NZ_CP042582_1_714560_713142 or NZ_CP042582_1_716219_714801 or NZ_CP042582_1_722167_720719 or NZ_CP042582_1_957101_958552
   KEGG R00710; MetaNetX MNXR95749

3. 3-aminopropanal:NAD+ oxidoreductase, EC 1.2.1.5
   2 H+ + NADH + beta-Alanine <-> H2O + NAD + 3-Aminopropanal  (cytosol)
   Genes: NZ_CP042582_1_1089426_1090826 or NZ_CP042582_1_1453657_1452206 or NZ_CP042582_1_1991479_1992948 or NZ_CP042582_1_2425901_2427379 or NZ_CP042582_1_2951513_2950020 or NZ_CP042582_1_2965602_2967047 or NZ_CP042582_1_3060313_3058838 or NZ_CP042582_1_3361473_3360076 or NZ_CP042582_1_4032050_4030602 or NZ_CP042582_1_4076537_4075089 or NZ_CP042582_1_5062101_5063570 or NZ_CP042582_1_5118402_5119871 or NZ_CP042582_1_5355824_5357293 or NZ_CP042582_1_714560_713142 or NZ_CP042582_1_716219_714801 or NZ_CP042582_1_722167_720719 or NZ_CP042582_1_957101_958552
   KEGG R00904; MetaNetX MNXR95748

4. D-Glyceraldehyde:NAD+ oxidoreductase, EC 1.2.1.3, 1.1.1.70
   H2O + NAD + D-Glyceraldehyde -> 2 H+ + NADH + Glycerate  (cytosol)
   Genes: NZ_CP042582_1_1089426_1090826 or NZ_CP042582_1_1453657_1452206 or NZ_CP042582_1_1991488_1992942 or NZ_CP042582_1_2425901_2427379 or NZ_CP042582_1_2951513_2950020 or NZ_CP042582_1_2965602_2967047 or NZ_CP042582_1_3060313_3058838 or NZ_CP042582_1_3361467_3360052 or NZ_CP042582_1_4032050_4030602 or NZ_CP042582_1_4076537_4075089 or NZ_CP042582_1_5062143_5063585 or NZ_CP042582_1_5118402_5119871 or NZ_CP042582_1_5355824_5357293 or NZ_CP042582_1_714560_713142 or NZ_CP042582_1_716219_714801 or NZ_CP042582_1_722218_720725 or NZ_CP042582_1_957143_958567
   KEGG R01752; MetaNetX MNXR100310

5. 4-Aminobutyraldehyde:NAD+ oxidoreductase, EC 1.2.1.3, 1.1.1.70
   H2O + NADP + 4-Aminobutanal -> 2 H+ + NADPH + GABA  (cytosol)
   Genes: NZ_CP042582_1_1089426_1090826 or NZ_CP042582_1_1453657_1452206 or NZ_CP042582_1_1991488_1992942 or NZ_CP042582_1_2425901_2427379 or NZ_CP042582_1_2951513_2950020 or NZ_CP042582_1_2965602_2967047 or NZ_CP042582_1_3060313_3058838 or NZ_CP042582_1_3361467_3360052 or NZ_CP042582_1_4032050_4030602 or NZ_CP042582_1_4076537_4075089 or NZ_CP042582_1_5062143_5063585 or NZ_CP042582_1_5118402_5119871 or NZ_CP042582_1_5355824_5357293 or NZ_CP042582_1_714560_713142 or NZ_CP042582_1_716219_714801 or NZ_CP042582_1_722218_720725 or NZ_CP042582_1_957143_958567
   KEGG R01986; MetaNetX MNXR94991

6. 4-aminobutanal:NAD+ 1-oxidoreductase, EC 1.2.1.3, 1.1.1.70
   H2O + NAD + 4-Aminobutanal -> 2 H+ + NADH + GABA  (cytosol)
   Genes: NZ_CP042582_1_1089426_1090826 or NZ_CP042582_1_1453657_1452206 or NZ_CP042582_1_1991488_1992942 or NZ_CP042582_1_2425901_2427379 or NZ_CP042582_1_2951513_2950020 or NZ_CP042582_1_2965602_2967047 or NZ_CP042582_1_3060313_3058838 or NZ_CP042582_1_3361467_3360052 or NZ_CP042582_1_4032050_4030602 or NZ_CP042582_1_4076537_4075089 or NZ_CP042582_1_5062143_5063585 or NZ_CP042582_1_5118402_5119871 or NZ_CP042582_1_5355824_5357293 or NZ_CP042582_1_714560_713142 or NZ_CP042582_1_716219_714801 or NZ_CP042582_1_722173_720722 or NZ_CP042582_1_957143_958567
   KEGG R02549; MetaNetX MNXR95191

7. Indole-3-acetaldehyde:NAD+ oxidoreductase, EC 1.2.1.3, 1.1.1.70
   H2O + NAD + Indoleacetaldehyde <-> 2 H+ + NADH + Indoleacetate  (cytosol)
   Genes: NZ_CP042582_1_1089426_1090826 or NZ_CP042582_1_1453657_1452206 or NZ_CP042582_1_1991488_1992942 or NZ_CP042582_1_2425901_2427379 or NZ_CP042582_1_2951513_2950020 or NZ_CP042582_1_2965602_2967047 or NZ_CP042582_1_3060313_3058838 or NZ_CP042582_1_3361467_3360052 or NZ_CP042582_1_4032050_4030602 or NZ_CP042582_1_4076537_4075089 or NZ_CP042582_1_5062143_5063585 or NZ_CP042582_1_5118402_5119871 or NZ_CP042582_1_5355824_5357293 or NZ_CP042582_1_714560_713142 or NZ_CP042582_1_716219_714801 or NZ_CP042582_1_722218_720725 or NZ_CP042582_1_957143_958567
   KEGG R02678; MetaNetX MNXR95744

8. 2-Propyn-1-al:NAD+ oxidoreductase, EC 1.2.1.3, 1.1.1.70
   H2O + NAD + 2-Propyn-1-al <-> 2 H+ + NADH + Propynoate  (cytosol)
   Genes: NZ_CP042582_1_1089426_1090826 or NZ_CP042582_1_1453657_1452206 or NZ_CP042582_1_1991488_1992942 or NZ_CP042582_1_2425901_2427379 or NZ_CP042582_1_2951513_2950020 or NZ_CP042582_1_2965602_2967047 or NZ_CP042582_1_3060313_3058838 or NZ_CP042582_1_3361467_3360052 or NZ_CP042582_1_4032050_4030602 or NZ_CP042582_1_4076537_4075089 or NZ_CP042582_1_5062143_5063585 or NZ_CP042582_1_5118402_5119871 or NZ_CP042582_1_5355824_5357293 or NZ_CP042582_1_714560_713142 or NZ_CP042582_1_716219_714801 or NZ_CP042582_1_722218_720725 or NZ_CP042582_1_957143_958567
   KEGG R02940; MetaNetX MNXR107839

9. D-Glucuronolactone:NAD+ oxidoreductase, EC 1.2.1.3, 1.1.1.70
   2 H2O + NAD + Glucurone -> 3 H+ + NADH + D-Glucarate  (cytosol)
   Genes: NZ_CP042582_1_1089426_1090826 or NZ_CP042582_1_1453657_1452206 or NZ_CP042582_1_1991488_1992942 or NZ_CP042582_1_2425901_2427379 or NZ_CP042582_1_2951513_2950020 or NZ_CP042582_1_2965602_2967047 or NZ_CP042582_1_3060313_3058838 or NZ_CP042582_1_3361467_3360052 or NZ_CP042582_1_4032050_4030602 or NZ_CP042582_1_4076537_4075089 or NZ_CP042582_1_5062143_5063585 or NZ_CP042582_1_5118402_5119871 or NZ_CP042582_1_5355824_5357293 or NZ_CP042582_1_714560_713142 or NZ_CP042582_1_716219_714801 or NZ_CP042582_1_722218_720725 or NZ_CP042582_1_957143_958567
   KEGG R02957; MetaNetX MNXR95753

10. 4-Trimethylammoniobutanal:NAD+ 1-oxidoreductase, EC 1.2.1.3, 1.1.1.70
   H2O + NAD + 4-Trimethylammoniobutanal <-> 2 H+ + NADH + gamma-butyrobetaine  (cytosol)
   Genes: NZ_CP042582_1_1089426_1090826 or NZ_CP042582_1_1453657_1452206 or NZ_CP042582_1_1991479_1992948 or NZ_CP042582_1_2425901_2427379 or NZ_CP042582_1_2951513_2950020 or NZ_CP042582_1_2965629_2967080 or NZ_CP042582_1_3060313_3058838 or NZ_CP042582_1_3361467_3360052 or NZ_CP042582_1_4032008_4030599 or NZ_CP042582_1_4076537_4075089 or NZ_CP042582_1_4664108_4662582 or NZ_CP042582_1_5062143_5063585 or NZ_CP042582_1_5118414_5119880 or NZ_CP042582_1_5321901_5320552 or NZ_CP042582_1_5355824_5357293 or NZ_CP042582_1_714560_713142 or NZ_CP042582_1_716219_714801 or NZ_CP042582_1_722155_720719 or NZ_CP042582_1_957143_958567
   KEGG R03283; MetaNetX MNXR108074

11. 3,4-Dihydroxyphenylacetaldehyde:NAD+ oxidoreductase, EC 1.2.1.29
   H2O + NAD + Protocatechuatealdehyde <-> 2 H+ + NADH + Homoprotocatechuate  (cytosol)
   Genes: NZ_CP042582_1_1089414_1090832 or NZ_CP042582_1_1453657_1452206 or NZ_CP042582_1_1991479_1992948 or NZ_CP042582_1_2425892_2427355 or NZ_CP042582_1_2951513_2950020 or NZ_CP042582_1_2965602_2967047 or NZ_CP042582_1_3060313_3058838 or NZ_CP042582_1_3361473_3360076 or NZ_CP042582_1_4032008_4030599 or NZ_CP042582_1_4076537_4075089 or NZ_CP042582_1_4664084_4662636 or NZ_CP042582_1_5062101_5063570 or NZ_CP042582_1_5118414_5119880 or NZ_CP042582_1_5355824_5357293 or NZ_CP042582_1_714560_713142 or NZ_CP042582_1_716219_714801 or NZ_CP042582_1_722167_720719 or NZ_CP042582_1_957101_958552
   KEGG R03300; MetaNetX MNXR94831

12. (S)-Methylmalonate semialdehyde:NAD+ oxidoreductase, EC 1.2.1.3, 1.1.1.70
   H2O + NAD + 3-Oxo-2-methylpropanoate <-> 2 H+ + NADH + Methylmalonate  (cytosol)
   Genes: NZ_CP042582_1_1089426_1090826 or NZ_CP042582_1_1453657_1452206 or NZ_CP042582_1_1991488_1992942 or NZ_CP042582_1_2425901_2427379 or NZ_CP042582_1_2951513_2950020 or NZ_CP042582_1_2965602_2967047 or NZ_CP042582_1_3060313_3058838 or NZ_CP042582_1_3361467_3360052 or NZ_CP042582_1_4032050_4030602 or NZ_CP042582_1_4076537_4075089 or NZ_CP042582_1_5062143_5063585 or NZ_CP042582_1_5118402_5119871 or NZ_CP042582_1_5355824_5357293 or NZ_CP042582_1_714560_713142 or NZ_CP042582_1_716219_714801 or NZ_CP042582_1_722218_720725 or NZ_CP042582_1_957143_958567

13. Imidazole acetaldehyde:NAD+ oxidoreductase, EC 1.2.1.3, 1.1.1.70
   H2O + NAD + Imidazole acetaldehyde <-> 2 H+ + NADH + 4-Imidazoleacetate  (cytosol)
   Genes: NZ_CP042582_1_1089426_1090826 or NZ_CP042582_1_1453657_1452206 or NZ_CP042582_1_1991488_1992942 or NZ_CP042582_1_2425901_2427379 or NZ_CP042582_1_2951513_2950020 or NZ_CP042582_1_2965602_2967047 or NZ_CP042582_1_3060313_3058838 or NZ_CP042582_1_3361467_3360052 or NZ_CP042582_1_4032050_4030602 or NZ_CP042582_1_4076537_4075089 or NZ_CP042582_1_5062143_5063585 or NZ_CP042582_1_5118402_5119871 or NZ_CP042582_1_5355824_5357293 or NZ_CP042582_1_714560_713142 or NZ_CP042582_1_716219_714801 or NZ_CP042582_1_722218_720725 or NZ_CP042582_1_957143_958567
   KEGG R04065; MetaNetX MNXR95745

14. 3alpha,7alpha-Dihydroxy-5beta-cholestan-26-al:NAD+ oxidoreductase, EC 1.2.1.3, 1.1.1.70
   H2O + NAD + 3alpha,7alpha-Dihydroxy-5beta-cholestan-26-al <-> 2 H+ + NADH + 3alpha,7alpha-Dihydroxy-5beta-cholestanate  (cytosol)
   Genes: NZ_CP042582_1_1089426_1090826 or NZ_CP042582_1_1453657_1452206 or NZ_CP042582_1_1991488_1992942 or NZ_CP042582_1_2425901_2427379 or NZ_CP042582_1_2951513_2950020 or NZ_CP042582_1_2965602_2967047 or NZ_CP042582_1_3060313_3058838 or NZ_CP042582_1_3361467_3360052 or NZ_CP042582_1_4032050_4030602 or NZ_CP042582_1_4076537_4075089 or NZ_CP042582_1_5062143_5063585 or NZ_CP042582_1_5118402_5119871 or NZ_CP042582_1_5355824_5357293 or NZ_CP042582_1_714560_713142 or NZ_CP042582_1_716219_714801 or NZ_CP042582_1_722218_720725 or NZ_CP042582_1_957143_958567
   KEGG R04506; MetaNetX MNXR108934

15. 3,4-Dihydroxymandelaldehyde:NAD+ oxidoreductase, EC 1.2.1.5
   H2O + NAD + 3,4-Dihydroxymandelaldehyde <-> 2 H+ + NADH + Dihydroxymandelic acid  (cytosol)
   Genes: NZ_CP042582_1_1089426_1090826 or NZ_CP042582_1_1453657_1452206 or NZ_CP042582_1_1991479_1992948 or NZ_CP042582_1_2425901_2427379 or NZ_CP042582_1_2951513_2950020 or NZ_CP042582_1_2965782_2967065 or NZ_CP042582_1_3060313_3058838 or NZ_CP042582_1_3361473_3360076 or NZ_CP042582_1_4032050_4030602 or NZ_CP042582_1_4076537_4075089 or NZ_CP042582_1_5062101_5063570 or NZ_CP042582_1_5118414_5119880 or NZ_CP042582_1_5355824_5357293 or NZ_CP042582_1_714560_713142 or NZ_CP042582_1_716219_714801 or NZ_CP042582_1_722167_720719 or NZ_CP042582_1_957101_958552
   KEGG R04882; MetaNetX MNXR109188

16. 3-Methoxy-4-hydroxyphenylglycolaldehyde:NAD+ oxidoreductase, EC 1.2.1.5
   H2O + NAD + 3-Methoxy-4-hydroxyphenylglycolaldehyde <-> 2 H+ + NADH + Vanillylmandelic acid  (cytosol)
   Genes: NZ_CP042582_1_1089426_1090826 or NZ_CP042582_1_1453657_1452206 or NZ_CP042582_1_1991479_1992948 or NZ_CP042582_1_2425901_2427379 or NZ_CP042582_1_2951513_2950020 or NZ_CP042582_1_2965782_2967065 or NZ_CP042582_1_3060313_3058838 or NZ_CP042582_1_3361473_3360076 or NZ_CP042582_1_4032050_4030602 or NZ_CP042582_1_4076537_4075089 or NZ_CP042582_1_5062101_5063570 or NZ_CP042582_1_5118414_5119880 or NZ_CP042582_1_5355824_5357293 or NZ_CP042582_1_714560_713142 or NZ_CP042582_1_716219_714801 or NZ_CP042582_1_722167_720719 or NZ_CP042582_1_957101_958552
   KEGG R04891; MetaNetX MNXR109196

17. 5-Hydroxyindoleacetaldehyde:NAD+ oxidoreductase, EC 1.2.1.3, 1.1.1.70
   H2O + NAD + 5-Hydroxyindoleacetaldehyde <-> 2 H+ + NADH + 5-Hydroxyindoleacetate  (cytosol)
   Genes: NZ_CP042582_1_1089426_1090826 or NZ_CP042582_1_1453657_1452206 or NZ_CP042582_1_1991488_1992942 or NZ_CP042582_1_2425901_2427379 or NZ_CP042582_1_2951513_2950020 or NZ_CP042582_1_2965602_2967047 or NZ_CP042582_1_3060313_3058838 or NZ_CP042582_1_3361467_3360052 or NZ_CP042582_1_4032050_4030602 or NZ_CP042582_1_4076537_4075089 or NZ_CP042582_1_5062143_5063585 or NZ_CP042582_1_5118402_5119871 or NZ_CP042582_1_5355824_5357293 or NZ_CP042582_1_714560_713142 or NZ_CP042582_1_716219_714801 or NZ_CP042582_1_722218_720725 or NZ_CP042582_1_957143_958567
   KEGG R04903; MetaNetX MNXR109205

18. N4-Acetylaminobutanal:NAD+ oxidoreductase, EC 1.2.1.3, 1.1.1.70
   H2O + NAD + N4-Acetylaminobutanal <-> 2 H+ + NADH + 4-Acetamidobutanoate  (cytosol)
   Genes: NZ_CP042582_1_1089426_1090826 or NZ_CP042582_1_1453657_1452206 or NZ_CP042582_1_1991488_1992942 or NZ_CP042582_1_2425901_2427379 or NZ_CP042582_1_2951513_2950020 or NZ_CP042582_1_2965602_2967047 or NZ_CP042582_1_3060313_3058838 or NZ_CP042582_1_3361467_3360052 or NZ_CP042582_1_4032050_4030602 or NZ_CP042582_1_4076537_4075089 or NZ_CP042582_1_5062143_5063585 or NZ_CP042582_1_5118402_5119871 or NZ_CP042582_1_5355824_5357293 or NZ_CP042582_1_714560_713142 or NZ_CP042582_1_716219_714801 or NZ_CP042582_1_722218_720725 or NZ_CP042582_1_957143_958567
   KEGG R05050; MetaNetX MNXR101805

19. Chloroacetaldehyde:NAD+ oxidoreductase, EC 1.2.1.3, 1.1.1.70
   H2O + NAD + 2-Chloroethanal <-> 2 H+ + NADH + Chloroacetic acid  (cytosol)
   Genes: NZ_CP042582_1_1089426_1090826 or NZ_CP042582_1_1453657_1452206 or NZ_CP042582_1_1991488_1992942 or NZ_CP042582_1_2425901_2427379 or NZ_CP042582_1_2951513_2950020 or NZ_CP042582_1_2965602_2967047 or NZ_CP042582_1_3060313_3058838 or NZ_CP042582_1_3361467_3360052 or NZ_CP042582_1_4032050_4030602 or NZ_CP042582_1_4076537_4075089 or NZ_CP042582_1_5062143_5063585 or NZ_CP042582_1_5118402_5119871 or NZ_CP042582_1_5355824_5357293 or NZ_CP042582_1_714560_713142 or NZ_CP042582_1_716219_714801 or NZ_CP042582_1_722218_720725 or NZ_CP042582_1_957143_958567
   KEGG R05286; MetaNetX MNXR109457

20. Aldehyde:NAD+ oxidoreductase, EC 1.2.1.3, 1.1.1.70
   H2O + NAD + Perillaldehyde <-> 2 H+ + NADH + Perillic acid  (cytosol)
   Genes: NZ_CP042582_1_1089426_1090826 or NZ_CP042582_1_1453657_1452206 or NZ_CP042582_1_1991488_1992942 or NZ_CP042582_1_2425901_2427379 or NZ_CP042582_1_2951513_2950020 or NZ_CP042582_1_2965602_2967047 or NZ_CP042582_1_3060313_3058838 or NZ_CP042582_1_3361467_3360052 or NZ_CP042582_1_4032050_4030602 or NZ_CP042582_1_4076537_4075089 or NZ_CP042582_1_5062143_5063585 or NZ_CP042582_1_5118402_5119871 or NZ_CP042582_1_5355824_5357293 or NZ_CP042582_1_714560_713142 or NZ_CP042582_1_716219_714801 or NZ_CP042582_1_722218_720725 or NZ_CP042582_1_957143_958567
   KEGG R06366; MetaNetX MNXR110183

21. 1-octanal dehydrogenase (NAD+), EC 1.2.1.3, 1.1.1.70
   H2O + NAD + octanal <-> 2 H+ + NADH + octanoate  (cytosol)
   Genes: NZ_CP042582_1_1089426_1090826 or NZ_CP042582_1_1453657_1452206 or NZ_CP042582_1_1991488_1992942 or NZ_CP042582_1_2425901_2427379 or NZ_CP042582_1_2951513_2950020 or NZ_CP042582_1_2965602_2967047 or NZ_CP042582_1_3060313_3058838 or NZ_CP042582_1_3361467_3360052 or NZ_CP042582_1_4032050_4030602 or NZ_CP042582_1_4076537_4075089 or NZ_CP042582_1_5062143_5063585 or NZ_CP042582_1_5118402_5119871 or NZ_CP042582_1_5355824_5357293 or NZ_CP042582_1_714560_713142 or NZ_CP042582_1_716219_714801 or NZ_CP042582_1_722218_720725 or NZ_CP042582_1_957143_958567
   MetaNetX MNXR95760

22. fatty aldehyde dehydrogenase, EC 1.2.1.3, 1.1.1.70
   H2O + NAD + 1-Octanal <-> 2 H+ + NADH + octanoate  (cytosol)
   Genes: NZ_CP042582_1_1089426_1090826 or NZ_CP042582_1_1453657_1452206 or NZ_CP042582_1_1991488_1992942 or NZ_CP042582_1_2425901_2427379 or NZ_CP042582_1_2951513_2950020 or NZ_CP042582_1_2965602_2967047 or NZ_CP042582_1_3060313_3058838 or NZ_CP042582_1_3361467_3360052 or NZ_CP042582_1_4032050_4030602 or NZ_CP042582_1_4076537_4075089 or NZ_CP042582_1_5062143_5063585 or NZ_CP042582_1_5118402_5119871 or NZ_CP042582_1_5355824_5357293 or NZ_CP042582_1_714560_713142 or NZ_CP042582_1_716219_714801 or NZ_CP042582_1_722218_720725 or NZ_CP042582_1_957143_958567

23. 3-Butyn-1-al:NAD+ oxidoreductase, EC 1.2.1.3, 1.1.1.70
   H2O + NAD + 3-Butyn-1-al <-> 2 H+ + NADH + 3-Butynoate  (cytosol)
   Genes: NZ_CP042582_1_1089426_1090826 or NZ_CP042582_1_1453657_1452206 or NZ_CP042582_1_1991488_1992942 or NZ_CP042582_1_2425901_2427379 or NZ_CP042582_1_2951513_2950020 or NZ_CP042582_1_2965602_2967047 or NZ_CP042582_1_3060313_3058838 or NZ_CP042582_1_3361467_3360052 or NZ_CP042582_1_4032050_4030602 or NZ_CP042582_1_4076537_4075089 or NZ_CP042582_1_5062143_5063585 or NZ_CP042582_1_5118402_5119871 or NZ_CP042582_1_5355824_5357293 or NZ_CP042582_1_714560_713142 or NZ_CP042582_1_716219_714801 or NZ_CP042582_1_722218_720725 or NZ_CP042582_1_957143_958567

Subsystem: fatty acid alpha-oxidation I (plants)